Organism: Ruania alkalisoli. Proteins placed by automatic annotation (unreviewed entries).

Sub-pathway: AMP from ADP
Step 1 of 1: adenylate kinase (EC 2.7.4.3). Genes: adk (IM660_15150, A0A7M1SSK1)
  AMP + ATP = 2 ADP [RHEA:12973]

Sub-pathway: AMP from adenine
Step 1 of 1: adenine phosphoribosyltransferase (EC 2.4.2.7). Genes: apt (IM660_09995, A0A7M1SNC7)
  AMP + diphosphate = 5-phospho-alpha-D-ribose 1-diphosphate + adenine [RHEA:16609]

Pathway: AMP biosynthesis via salvage pathway (purine metabolism) in Ruania alkalisoli.
